Organism: Spiribacter aquaticus. Proteins placed by automatic annotation (unreviewed entries).

Other members. Genes: FPL11_06130 (A0A557RKF6)

Pathway: poly-(R)-3-hydroxybutanoate biosynthesis (biopolymer metabolism) in Spiribacter aquaticus.
